Phytohormone action > cytokinin > biosynthesis > IP-type-cytokinin synthase (IPT)
Cucumis sativus, MapMan bin assignment (MapMan store resource 536)

Identifier: 11.4.1.1
Parent bin: Phytohormone action > cytokinin > biosynthesis

Genes assigned to this bin (6):
- csav3_7g023250
- csav3_6g003310
- csav3_5g034390
- csav3_3g013770
- csav3_7g028650
- csav3_6g018570
